# D-Amino acid metabolism - Lonchura striata (white-rumped munia)
KEGG pathway lsr00470
Organism: Lonchura striata (white-rumped munia) (Eukaryotes > Animals > Birds > Passeriformes)
Genes are placed on KEGG's reference pathway by orthology. The organism may not use every step.
Class: Metabolism > Metabolism of other amino acids

Reactions
cis-4-Hydroxy-D-proline => 1-Pyrroline-4-hydroxy-2-carboxylate. cis-4-Hydroxy-D-proline + Oxygen <=> 1-Pyrroline-4-hydroxy-2-carboxylate + Hydrogen peroxide (R04221, EC 1.4.3.3). Catalysed by D-amino-acid oxidase: DAO (110478188).
D-Ornithine => 5-Amino-2-oxopentanoic acid. D-Ornithine + H2O + Oxygen <=> 5-Amino-2-oxopentanoic acid + Ammonia + Hydrogen peroxide (R02457, EC 1.4.3.3). Catalysed by D-amino-acid oxidase: DAO.
D-Arginine => 5-Guanidino-2-oxopentanoate. D-Arginine + H2O + Oxygen <=> 5-Guanidino-2-oxopentanoate + Ammonia + Hydrogen peroxide (R02923, EC 1.4.3.3). Catalysed by D-amino-acid oxidase: DAO.
D-Glutamine => D-Glutamate. D-Glutamine + H2O <=> D-Glutamate + Ammonia (R01579, EC 3.5.1.2). Catalysed by glutaminase: GLS (110471110).
D-Glutamate => 5-Oxo-D-proline. D-Glutamate <=> 5-Oxo-D-proline + H2O (R01583, EC 4.2.1.48). Catalysed by D-glutamate cyclase: DGLUCY (110471379).
L-Serine <=> D-Serine (R00589, EC 5.1.1.18). Catalysed by serine racemase: SRR (110482046).
D-Proline => 1-Pyrroline-2-carboxylate. D-Proline + Oxygen <=> 1-Pyrroline-2-carboxylate + Hydrogen peroxide (R02894, EC 1.4.3.3). Catalysed by D-amino-acid oxidase: DAO.
